Pyruvate fermentation to lactate in Austrofundulus limnaeus

Class: Fermentation. Proteins placed by automatic annotation (unreviewed entries).

Sub-pathway: (S)-lactate from pyruvate
Step 1 of 1: L-lactate dehydrogenase (EC 1.1.1.27). Genes: ldha (A0A2I4AZV6), LOC106523632 (A0A2I4BXU3), ldhba (A0A2I4CGM1)
  (S)-lactate + NAD(+) = pyruvate + NADH + H(+) [RHEA:23444]
